Valine, leucine and isoleucine degradation - Pleurocapsa sp. PCC 7327
KEGG pathway plp00280
Organism: Pleurocapsa sp. PCC 7327 (Prokaryotes > Bacteria > Cyanobacteriota > Pleurocapsa)
Projected from a reference pathway through KEGG orthologs, so not all of it need apply to this organism.
Class: Metabolism > Amino acid metabolism

## Reactions
  L-Leucine <=> 4-Methyl-2-oxopentanoate. L-Leucine + 2-Oxoglutarate <=> 4-Methyl-2-oxopentanoate + L-Glutamate (R01090, EC 2.6.1.42). Catalysed by branched-chain amino acid aminotransferase: Ple7327_0556.
  Enzyme N6-(dihydrolipoyl)lysine => Enzyme N6-(lipoyl)lysine. Enzyme N6-(dihydrolipoyl)lysine + NAD+ <=> Enzyme N6-(lipoyl)lysine + NADH + H+ (R07618, EC 1.8.1.4). Catalysed by dihydrolipoyl dehydrogenase: Ple7327_1260.
  2-Methylacetoacetyl-CoA => Propanoyl-CoA + Acetyl-CoA. Propanoyl-CoA + Acetyl-CoA <=> CoA + 2-Methylacetoacetyl-CoA (R00927, EC 2.3.1.16). Catalysed by acetyl-CoA acyltransferase: Ple7327_3127.
  Acetyl-CoA <=> Acetoacetyl-CoA. 2 Acetyl-CoA <=> CoA + Acetoacetyl-CoA (R00238, EC 2.3.1.16, 2.3.1.9). Catalysed by acetyl-CoA C-acetyltransferase: Ple7327_4011; acetyl-CoA acyltransferase: Ple7327_3127.
  (S)-3-Hydroxyisobutyrate <=> (S)-Methylmalonate semialdehyde. (S)-3-Hydroxyisobutyrate + NAD+ <=> (S)-Methylmalonate semialdehyde + NADH + H+ (R05066, EC 1.1.1.31). Catalysed by 3-hydroxyisobutyrate dehydrogenase: Ple7327_2505.
  L-Valine <=> 3-Methyl-2-oxobutanoic acid. L-Valine + 2-Oxoglutarate <=> 3-Methyl-2-oxobutanoic acid + L-Glutamate (R01214, EC 2.6.1.42). Catalysed by branched-chain amino acid aminotransferase: Ple7327_0556.
  L-Isoleucine <=> (S)-3-Methyl-2-oxopentanoic acid. L-Isoleucine + 2-Oxoglutarate <=> (S)-3-Methyl-2-oxopentanoic acid + L-Glutamate (R02199, EC 2.6.1.42). Catalysed by branched-chain amino acid aminotransferase: Ple7327_0556.
